UMP biosynthesis via de novo pathway in Hydrogenovibrio thermophilus

Class: Pyrimidine metabolism. Proteins placed by automatic annotation (unreviewed entries).

Sub-pathway: (S)-dihydroorotate from bicarbonate
Step 1 of 3: carbamoyl-phosphate synthase (glutamine-hydrolyzing) (EC 6.3.5.5); glutaminase (EC 3.5.1.2). Genes: carA (EPV75_04935, A0A410H2C4)
  hydrogencarbonate + L-glutamine + 2 ATP + H2O = carbamoyl phosphate + L-glutamate + 2 ADP + phosphate + 2 H(+) [RHEA:18633]
  L-glutamine + H2O = L-glutamate + NH4(+) [RHEA:15889]
Step 1 of 3: carbamoyl-phosphate synthase (glutamine-hydrolyzing) (EC 6.3.5.5); carbamoyl-phosphate synthase (ammonia) (EC 6.3.4.16). Genes: carB (EPV75_04940, A0A410H2B0)
  hydrogencarbonate + L-glutamine + 2 ATP + H2O = carbamoyl phosphate + L-glutamate + 2 ADP + phosphate + 2 H(+) [RHEA:18633]
  hydrogencarbonate + NH4(+) + 2 ATP = carbamoyl phosphate + 2 ADP + phosphate + 2 H(+) [RHEA:18029]
Step 2 of 3: aspartate carbamoyltransferase (EC 2.1.3.2). Genes: pyrB (EPV75_10085, A0A410H4Z5)
  carbamoyl phosphate + L-aspartate = N-carbamoyl-L-aspartate + phosphate + H(+) [RHEA:20013]

Sub-pathway: UMP from orotate
Step 1 of 2: orotate phosphoribosyltransferase (EC 2.4.2.10). Genes: pyrE (EPV75_10460, A0A410H567)
  orotidine 5'-phosphate + diphosphate = orotate + 5-phospho-alpha-D-ribose 1-diphosphate [RHEA:10380]
Step 2 of 2: orotidine-5'-phosphate decarboxylase (EC 4.1.1.23). Genes: pyrF (EPV75_06610, A0A410H353)
  orotidine 5'-phosphate + H(+) = UMP + CO2 [RHEA:11596]

Not placed at a step:
Member. Genes: pyrD (EPV75_10750, A0A410H5M6)
  (S)-dihydroorotate + A = orotate + AH2 [RHEA:18073]
